EMBL GEMs Paraburkholderia sartisoli LMG 24000: Fatty acid activation
Organism: Paraburkholderia sartisoli LMG 24000
5 reactions and 3 genes.
The model file names no subsystems; reactions are grouped by the subsystem or pathway that their identifiers have in BiGG, VMH, KEGG or MetaCyc, so a group may be only a fragment of its pathway.

1. Fatty acid  CoA ligase  hexadecanoate (FACOAL160), EC 6.2.1.3
   ATP + CoA + Hexadecanoate (n-C16:0) => AMP + Palmitoyl-CoA (n-C16:0CoA) + Diphosphate  (cytosol)
   Genes: WP_090533952.1 or WP_090535097.1 or WP_090535292.1

2. Fatty acid  CoA ligase  hexadecenoate (FACOAL161)
   ATP + CoA + Hexadecenoate (n-C16:1) => AMP + Hexadecenoyl-CoA (n-C16:1CoA) + Diphosphate  (cytosol)
   Genes: WP_090533952.1 or WP_090535097.1 or WP_090535292.1

3. Fatty acid  CoA ligase  octadecanoate (FACOAL180), EC 6.2.1.3
   ATP + CoA + Octadecanoate (n-C18:0) => AMP + Diphosphate + Stearoyl-CoA (n-C18:0CoA)  (cytosol)
   Genes: WP_090535097.1

4. Fatty acid  CoA ligase  octadecenoate (FACOAL181)
   ATP + CoA + Octadecenoate (n-C18:1) => AMP + Octadecenoyl-CoA (n-C18:1CoA) + Diphosphate  (cytosol)
   Genes: WP_090533952.1 or WP_090535097.1 or WP_090535292.1

5. Fatty-acid--CoA ligase (octanoate) (FACOAL80), EC 6.2.1.3
   ATP + CoA + Octanoate (n-C8:0) => AMP + Octanoyl-CoA (n-C8:0CoA) + Diphosphate  (cytosol)
   Genes: WP_090535097.1

Genes: WP_090533952.1, WP_090535097.1, WP_090535292.1